Pathway: Fatty acid degradation - Croceiramulus getboli
KEGG pathway cget00071
Organism: Croceiramulus getboli (Prokaryotes > Bacteria > Bacteroidota > Croceiramulus)
Genes are placed on KEGG's reference pathway by orthology. The organism may not use every step.
Only part of this genome's gene assignments is listed here.
Class: Metabolism > Lipid metabolism

[Reactions]
  Glutaryl-CoA => Crotonoyl-CoA. Glutaryl-CoA + FAD <=> FADH2 + Crotonoyl-CoA + CO2 (R02487, EC 1.3.8.6). Catalysed by glutaryl-CoA dehydrogenase: P8624_06470.
